Multi-process regulation > Programmed Cell Death (PCD) system > vacuole-mediated cell death > metacaspase-like regulator (MCP2)
Lolium perenne, MapMan bin assignment (PLAZA 5.0)

Identifier: 27.2.4.3
Parent bin: Multi-process regulation > Programmed Cell Death (PCD) system > vacuole-mediated cell death

Genes assigned to this bin (3):
- V3.Lp_chr1_0G16664
- V3.Lp_chr5_0G8274
- V3.Lp_scaffold_7633G2
